Phytohormone action > cytokinin > biosynthesis > cytokinin phosphoribohydrolase
Setaria viridis, MapMan bin assignment (PLAZA 5.0)

Identifier: 11.4.1.2
Parent bin: Phytohormone action > cytokinin > biosynthesis

Genes assigned to this bin (12):
- LOC117855749 (probable cytokinin riboside 5'-monophosphate phosphoribohydrolase LOGL1)
- LOC117863149 (probable cytokinin riboside 5'-monophosphate phosphoribohydrolase LOGL6)
- LOC117842453 (probable cytokinin riboside 5'-monophosphate phosphoribohydrolase LOGL9)
- LOC117859723 (probable cytokinin riboside 5'-monophosphate phosphoribohydrolase LOGL10)
- LOC117836513 (probable cytokinin riboside 5'-monophosphate phosphoribohydrolase LOG4)
- LOC117848919 (probable cytokinin riboside 5'-monophosphate phosphoribohydrolase LOGL7)
- LOC117843505 (probable cytokinin riboside 5'-monophosphate phosphoribohydrolase LOGL2)
- LOC117847406 (cytokinin riboside 5'-monophosphate phosphoribohydrolase LOG)
- LOC117859321 (cytokinin riboside 5'-monophosphate phosphoribohydrolase LOG)
- LOC117840901 (probable cytokinin riboside 5'-monophosphate phosphoribohydrolase LOGL5)
- LOC117833157 (probable cytokinin riboside 5'-monophosphate phosphoribohydrolase LOGL5)
- LOC117839317 (probable cytokinin riboside 5'-monophosphate phosphoribohydrolase LOGL10)
